A KEGG organism pathway
Organism: Pseudomonas savastanoi pv. phaseolicola 1448A (Prokaryotes > Bacteria > other Gammaproteobacteria > Pseudomonas)
Genes are placed on KEGG's reference pathway by orthology. The organism may not use every step.

## Reaction sequence 1
1. L-Glutamate => gamma-L-Glutamyl-L-cysteine. ATP + L-Glutamate + L-Cysteine <=> ADP + Orthophosphate + gamma-L-Glutamyl-L-cysteine (R00894, EC 6.3.2.2). Catalysed by glutamate---cysteine ligase: gshA (PSPPH_0243).
2. gamma-L-Glutamyl-L-cysteine => Glutathione. ATP + gamma-L-Glutamyl-L-cysteine + Glycine <=> ADP + Orthophosphate + Glutathione (R00497, EC 6.3.2.3). Catalysed by glutathione synthase: gshB (PSPPH_0478).

## Further reactions
- 5-Oxoproline => L-Glutamate. ATP + 5-Oxoproline + 2 H2O <=> ADP + Orthophosphate + L-Glutamate (R00251, EC 3.5.2.9). Catalysed by 5-oxoprolinase (ATP-hydrolysing) subunit A: PSPPH_0488, PSPPH_2445, PSPPH_2460; 5-oxoprolinase (ATP-hydrolysing) subunit B: PSPPH_2457; 5-oxoprolinase (ATP-hydrolysing) subunit C: PSPPH_2458.
- NADPH + Glutathione disulfide => NADP+ + Glutathione. 2 Glutathione + NADP+ <=> Glutathione disulfide + NADPH + H+ (R00115, EC 1.8.1.7). Catalysed by glutathione reductase (NADPH): gor (PSPPH_2261).
- Glutathione => Glutathione disulfide. Hydrogen peroxide + 2 Glutathione <=> Glutathione disulfide + 2 H2O (R00274, EC 1.11.1.9). Catalysed by glutathione peroxidase: PSPPH_1059, PSPPH_3629, PSPPH_3690.
- Glutathione => Cys-Gly + L-Glutamate. Glutathione + H2O <=> Cys-Gly + L-Glutamate (R00494, EC 3.4.19.13). Catalysed by gamma-glutamyltranspeptidase / glutathione hydrolase: ggt (PSPPH_0701), PSPPH_2783.
- Cys-Gly => Glycine + L-Cysteine. Cys-Gly + H2O <=> L-Cysteine + Glycine (R00899, EC 3.4.11.1, 3.4.11.2). Catalysed by leucyl aminopeptidase: pepA (PSPPH_1157); aminopeptidase N: pepN (PSPPH_3595).
- Glutathione + L-Amino acid => (5-L-Glutamyl)-L-amino acid + Cys-Gly. Glutathione + L-Amino acid <=> Cys-Gly + (5-L-Glutamyl)-L-amino acid (R01262, EC 2.3.2.2). Catalysed by gamma-glutamyltranspeptidase / glutathione hydrolase: ggt, PSPPH_2783.
- RX + Glutathione => R-S-Glutathione. RX + Glutathione <=> Halide + R-S-Glutathione (R03522, EC 2.5.1.18). Catalysed by glutathione S-transferase: PSPPH_1249, PSPPH_1622, PSPPH_1739, PSPPH_1802, PSPPH_3488, PSPPH_4098.
- R-S-Glutathione => R-S-Cysteinylglycine + L-Glutamate. R-S-Glutathione + H2O <=> R-S-Cysteinylglycine + L-Glutamate (R03916, EC 2.3.2.2). Catalysed by gamma-glutamyltranspeptidase / glutathione hydrolase: ggt, PSPPH_2783.
- R-S-Cysteinylglycine => S-Substituted L-cysteine + Glycine. R-S-Cysteinylglycine + H2O <=> S-Substituted L-cysteine + Glycine (R04951, EC 3.4.11.1, 3.4.11.2). Catalysed by leucyl aminopeptidase: pepA; aminopeptidase N: pepN.
- Glutathione <=> Cys-Gly + 5-Oxoproline (R11861, EC 4.3.2.7). Catalysed by glutathione-specific gamma-glutamylcyclotransferase: PSPPH_0291.
- NADP+ => NADPH. Isocitrate + NADP+ <=> 2-Oxoglutarate + CO2 + NADPH + H+ (R00267, EC 1.1.1.42). Catalysed by isocitrate dehydrogenase: PSPPH_3100.
- NADP+ => NADPH. 6-Phospho-D-gluconate + NADP+ <=> D-Ribulose 5-phosphate + CO2 + NADPH + H+ (R01528, EC 1.1.1.44). Catalysed by 6-phosphogluconate dehydrogenase: PSPPH_2251.
- NADP+ => NADPH. beta-D-Glucose 6-phosphate + NADP+ <=> D-Glucono-1,5-lactone 6-phosphate + NADPH + H+ (R02736, EC 1.1.1.363, 1.1.1.49). Catalysed by glucose-6-phosphate 1-dehydrogenase: zwf1 (PSPPH_1188).
- L-Ornithine => Putrescine. L-Ornithine <=> Putrescine + CO2 (R00670, EC 4.1.1.17). Catalysed by ornithine decarboxylase: PSPPH_2704, PSPPH_4273.
- Putrescine => Spermidine. S-Adenosylmethioninamine + Putrescine <=> 5'-Methylthioadenosine + Spermidine (R01920, EC 2.5.1.16). Catalysed by spermidine synthase: speE (PSPPH_1824).
- Cadaverine => Aminopropylcadaverine. S-Adenosylmethioninamine + Cadaverine <=> 5'-Methylthioadenosine + Aminopropylcadaverine (R08359, EC 2.5.1.16). Catalysed by spermidine synthase: speE.

The pathway described above: Glutathione metabolism - Pseudomonas savastanoi pv. phaseolicola 1448A
KEGG pathway psp00480
Class: Metabolism > Metabolism of other amino acids

## Modules complete in this genome
- Glutathione biosynthesis, glutamate => glutathione (M00118)
